One subsystem of Gut microbiome atlas model msp_1340, a genome-scale metabolic model of unclassified Butyricimonas (metagenomic species pangenome msp_1340): 4 reactions.
The model file names no subsystems; reactions are grouped by the subsystem or pathway that their identifiers have in BiGG, VMH, KEGG or MetaCyc, so a group may be only a fragment of its pathway.

1. 4-hydroxybenzoate,NADPH:oxygen oxidoreductase (1-hydroxylating,, EC 1.14.13.64
   NADPH + O2 + 2 H+ + 4-Hydroxybenzoate => H2O + NADP + CO2 + Quinol  (cytosol)

2. (S)-3-Hydroxybutanoyl-CoA:NADP+ oxidoreductase, EC 1.1.1.157
   NADPH + H+ + Acetoacetyl-CoA => NADP + (S)-3-Hydroxybutyryl-CoA  (cytosol)

3. Glutaconyl-1-CoA carboxy-lyase, EC 4.1.1.70
   H+ + Glutaconyl-1-CoA => CO2 + Crotonyl-CoA  (cytosol)

4. 4-Carboxymuconolactone carboxy-lyase, EC 4.1.1.44
   H+ + 4-Carboxymuconolactone <=> CO2 + 3-oxoadipate-enol-lactone  (cytosol)

Subsystem: Benzoate degradation